A KEGG organism pathway
Organism: Paenibacillus glucanolyticus (Prokaryotes > Bacteria > Bacilli > Paenibacillus)
Genes are placed on KEGG's reference pathway by orthology. The organism may not use every step.
Only part of this genome's gene assignments is listed here.

Reactions:
Taurine => 5-L-Glutamyl-taurine. (5-L-Glutamyl)-peptide + Taurine <=> Peptide + 5-L-Glutamyl-taurine (R01687, EC 2.3.2.2). Catalysed by gamma-glutamyltranspeptidase / glutathione hydrolase: A3958_21745.

This pathway is Taurine and hypotaurine metabolism - Paenibacillus glucanolyticus.
KEGG pathway pglu00430
Class: Metabolism > Metabolism of other amino acids
